# Ribosome - Shewanella marisflavi
KEGG pathway smav03010
Organism: Shewanella marisflavi (Prokaryotes > Bacteria > other Gammaproteobacteria > Shewanella)
Derived from the reference map by orthology, which does not show that the pathway is active here.
Class: Genetic Information Processing > Translation

[Genes]
  CFF01_09565: 30S ribosomal protein S1 [K02945]
  rpsB (CFF01_06140): 30S ribosomal protein S2 [K02967]
  CFF01_00815: 30S ribosomal protein S3 [K02982]
  CFF01_00905: 30S ribosomal protein S4 [K02986]
  CFF01_00870: 30S ribosomal protein S5 [K02988]
  CFF01_16160: 30S ribosomal protein S6 [K02990]
  CFF01_00765: 30S ribosomal protein S7 [K02992]
  rpsH (CFF01_00855): 30S ribosomal protein S8 [K02994]
  CFF01_16210: 30S ribosomal protein S9 [K02996]
  CFF01_00780: 30S ribosomal protein S10 [K02946]
  CFF01_00900: 30S ribosomal protein S11 [K02948]
  CFF01_00760: 30S ribosomal protein S12 [K02950]
  CFF01_00895: 30S ribosomal protein S13 [K02952]
  CFF01_00850: 30S ribosomal protein S14 [K02954]
  CFF01_05280: 30S ribosomal protein S15 [K02956]
  CFF01_14085: 30S ribosomal protein S16 [K02959]
  rpsQ (CFF01_00830): 30S ribosomal protein S17 [K02961]
  rpsR (CFF01_16150): 30S ribosomal protein S18 [K02963]
  CFF01_00805: 30S ribosomal protein S19 [K02965]
  CFF01_13920: 30S ribosomal protein S20 [K02968]
  CFF01_14415: 30S ribosomal protein S21 [K02970]
  CFF01_00735: 50S ribosomal protein L1 [K02863]
  CFF01_00800: 50S ribosomal protein L2 [K02886]
  CFF01_00785: 50S ribosomal protein L3 [K02906]
  CFF01_00790: 50S ribosomal protein L4 [K02926]
  CFF01_00845: 50S ribosomal protein L5 [K02931]
  CFF01_00860: 50S ribosomal protein L6 [K02933]
  CFF01_00745: 50S ribosomal protein L7/L12 [K02935]
  CFF01_16145: 50S ribosomal protein L9 [K02939]
  CFF01_00740: 50S ribosomal protein L10 [K02864]
  rplK (CFF01_00730): 50S ribosomal protein L11 [K02867]
  CFF01_16215: 50S ribosomal protein L13 [K02871]
  CFF01_00835: 50S ribosomal protein L14 [K02874]
  CFF01_00880: 50S ribosomal protein L15 [K02876]
  CFF01_00820: 50S ribosomal protein L16 [K02878]
  rplQ (CFF01_00915): 50S ribosomal protein L17 [K02879]
  CFF01_00865: 50S ribosomal protein L18 [K02881]
  CFF01_14070: 50S ribosomal protein L19 [K02884]
  CFF01_09190: 50S ribosomal protein L20 [K02887]
  rplU (CFF01_15160): 50S ribosomal protein L21 [K02888]
  CFF01_00810: 50S ribosomal protein L22 [K02890]
  CFF01_00795: 50S ribosomal protein L23 [K02892]
  CFF01_00840: 50S ribosomal protein L24 [K02895]
  CFF01_10210: 50S ribosomal protein L25 [K02897]
  rpmA (CFF01_15155): 50S ribosomal protein L27 [K02899]
  CFF01_17130: 50S ribosomal protein L28 [K02902]
  CFF01_00825: 50S ribosomal protein L29 [K02904]
  CFF01_00875: 50S ribosomal protein L30 [K02907]
  rpmE (CFF01_01870): 50S ribosomal protein L31 [K02909]
  CFF01_11345: 50S ribosomal protein L32 [K02911]
  rpmG (CFF01_17125): 50S ribosomal protein L33 [K02913]
  CFF01_19070: 50S ribosomal protein L34 [K02914]
  CFF01_09185: 50S ribosomal protein L35 [K02916]
  CFF01_00890: 50S ribosomal protein L36 [K02919]
  CFF01_00660: 16S ribosomal RNA [K01977]
  CFF01_00980: 16S ribosomal RNA [K01977]
  CFF01_16915: 16S ribosomal RNA [K01977]
  CFF01_18845: 16S ribosomal RNA [K01977]
  CFF01_04560: 16S ribosomal RNA [K01977]
  CFF01_07525: 16S ribosomal RNA [K01977]
  CFF01_16950: 16S ribosomal RNA [K01977]
  CFF01_18470: 16S ribosomal RNA [K01977]
  CFF01_00985: 23S ribosomal RNA [K01980]
  CFF01_04565: 23S ribosomal RNA [K01980]
  CFF01_18465: 23S ribosomal RNA [K01980]
  CFF01_00675: 23S ribosomal RNA [K01980]
  CFF01_07540: 23S ribosomal RNA [K01980]
  CFF01_16910: 23S ribosomal RNA [K01980]
  CFF01_16935: 23S ribosomal RNA [K01980]
  CFF01_18840: 23S ribosomal RNA [K01980]
  rrf (CFF01_00990): 5S ribosomal RNA [K01985]
  rrf (CFF01_04570): 5S ribosomal RNA [K01985]
  rrf (CFF01_07545): 5S ribosomal RNA [K01985]
  rrf (CFF01_16905): 5S ribosomal RNA [K01985]
  rrf (CFF01_16920): 5S ribosomal RNA [K01985]
  rrf (CFF01_16930): 5S ribosomal RNA [K01985]
  rrf (CFF01_18460): 5S ribosomal RNA [K01985]
  rrf (CFF01_00680): 5S ribosomal RNA [K01985]
  rrf (CFF01_18835): 5S ribosomal RNA [K01985]
